dTMP de novo biosynthesis (mitochondrial)

Organism: Oryza sativa japonica
Source: OryzaCyc PMN 17 (computationally predicted pathway/genome database)

Reactions in order:
1. a 7,8-dihydrofolate + NADPH + H+ => a tetrahydrofolate + NADP+ (EC 1.5.1.3; DIHYDROFOLATEREDUCT-RXN)
   enzyme: dihydrofolate reductase, encoded by Os11g0484400, Os12g0446900, Os07g0687100, Os11g0615250, Os04g0450100
   follows step 3
2. L-serine + a tetrahydrofolate <=> glycine + a 5,10-methylenetetrahydrofolate + H2O (EC 2.1.2.1; GLYOHMETRANS-RXN)
   enzyme: glycine hydroxymethyltransferase, encoded by Os03g0738400, Os05g0429000, Os01g0874900, Os11g0455800, Os12g0409000
3. a 5,10-methylenetetrahydrofolate + dUMP => dTMP + a 7,8-dihydrofolate (EC 2.1.1.45; THYMIDYLATESYN-RXN)
   enzyme: thymidylate synthase, encoded by Os11g0484400, Os12g0446900, Os11g0615250

Genes (10): Os11g0484400, Os12g0446900, Os07g0687100, Os11g0615250, Os04g0450100, Os03g0738400, Os05g0429000, Os01g0874900, Os11g0455800, Os12g0409000

Identifier: PWY66-385
Pathway class: Nucleoside and Nucleotide Biosynthesis
References: PMID 9148948, 21876188, 14519855, 3341383, 9096386

Summary:
General Background Cellular dTTP levels need to be tightly controlled for efficient DNA replication in the cell nucleus and mitochondria [PMID 9148948]. An imbalance of cellular dTTP results in the incorporation of uracil into DNA which can cause instability in the nuclear genome and mitochondrial dysfunction [PMID 21876188]. The nucleus has been shown to possess both a salvage (pyrimidine deoxyribonucleosides salvage) and a de novo (pyrimidine deoxyribonucleotides de novo biosynthesis I) pathway for dTTP synthesis via dTMP. The salvage pathway also occurs in the mitchondria [PMID 14519855]. However, dTTP requirements for mitochondrial DNA replication cannot be sustained by the salvage pathway alone. Studies to elucidate how mitochondria maintained their dTTP levels led to the discovery of a novel de novo dTMP biosynthetic pathway unique to mitochondria [PMID 21876188]. About this Pathway Two of the enzymes in this pathway, thymidylate synthase and serine hydroxymethyltransferase (SHMT2) were known to be localized to the mitochondria in mammalian cells. The third enzyme dihydrofolate reductase-like protein 1 was initially considered to be a pseudogene [PMID 3341383]. It was later revealed as a fully functional isozyme of dihydrofolate reductase, unique to mitochondria [PMID 21876188]. Folates like tetrahydrofolate and tetrahydrofolate glutamate are essential cofactors for the pathway. They mediate the one carbon transfers necessary for the synthesis of dTMP. They are also required for purines, methionine and glycine biosynthesis [PMID 14519855]. Folate deficiency is associated with increased uracil misincorporation into DNA [PMID 9096386].
